MapMan bin: Chromatin organisation > post-translational histone modification > histone lysine methylation > class-I histone methyltransferase activities
Species: Chenopodium quinoa
Database: MapMan bin assignment (PLAZA 5.0)
Identifier: 12.3.3.2
Parent bin: Chromatin organisation > post-translational histone modification > histone lysine methylation
Child terms with annotated genes: Chromatin organisation > post-translational histone modification > histone lysine methylation > class-I histone methyltransferase activities > PRC2 histone methylation complex (29)

Chromatin organisation > post-translational histone modification > histone lysine methylation > class-I histone methyltransferase activities > PRC2 histone methylation complex (29):
AUR62002245 AUR62002607 AUR62006007 AUR62011018 AUR62015644 AUR62021307 AUR62028153 AUR62030025 AUR62032297 LOC110682746 LOC110689314 LOC110689343 LOC110692256 LOC110696543 LOC110697713 LOC110701241 LOC110705343 LOC110709799 LOC110710155 LOC110717608 LOC110721040 LOC110724645 LOC110726847 LOC110729067 LOC110730142
LOC110732580 LOC110733034 LOC110736566 LOC110738901
